A KEGG organism pathway
Organism: Halosimplex litoreum (Prokaryotes > Archaea > Methanobacteriota > Halosimplex)
Genes are placed on KEGG's reference pathway by orthology. The organism may not use every step.

## Reactions
  2-Oxo-2,3-dihydrofuran-5-acetate => 3-Oxoadipate. 2-Oxo-2,3-dihydrofuran-5-acetate + H2O <=> 3-Oxoadipate (R02991, EC 3.1.1.24). Catalysed by 3-oxoadipate enol-lactonase: I7X12_02650, I7X12_11385.
  Catechol => 2-Hydroxymuconate semialdehyde. Catechol + Oxygen <=> 2-Hydroxymuconate semialdehyde (R00816, EC 1.13.11.2). Catalysed by catechol 2,3-dioxygenase: I7X12_12835.
  3-Oxoadipyl-CoA => Succinyl-CoA + Acetyl-CoA. Succinyl-CoA + Acetyl-CoA <=> CoA + 3-Oxoadipyl-CoA (R00829, EC 2.3.1.16). Catalysed by acetyl-CoA acyltransferase: I7X12_12160.
  Parapyruvate => Pyruvate. Parapyruvate <=> 2 Pyruvate (R00008, EC 4.1.3.17). Catalysed by 4-hydroxy-4-methyl-2-oxoglutarate aldolase: I7X12_14265.
  3-Oxopimeloyl-CoA => Glutaryl-CoA. 3-Oxopimeloyl-CoA + CoA <=> Glutaryl-CoA + Acetyl-CoA (R05586, EC 2.3.1.16). Catalysed by acetyl-CoA acyltransferase: I7X12_12160.
  Glutaryl-CoA => Crotonoyl-CoA. Glutaryl-CoA + Electron-transferring flavoprotein <=> Crotonoyl-CoA + Reduced electron-transferring flavoprotein + CO2 (R02488, EC 1.3.8.6). Catalysed by glutaryl-CoA dehydrogenase: I7X12_11365.
  (S)-3-Hydroxybutanoyl-CoA => Acetoacetyl-CoA. (S)-3-Hydroxybutanoyl-CoA + NADP+ <=> Acetoacetyl-CoA + NADPH + H+ (R01976, EC 1.1.1.157). Catalysed by 3-hydroxybutyryl-CoA dehydrogenase: I7X12_15440, I7X12_04555.
  Acetoacetyl-CoA => Acetyl-CoA. 2 Acetyl-CoA <=> CoA + Acetoacetyl-CoA (R00238, EC 2.3.1.16, 2.3.1.9). Catalysed by acetyl-CoA C-acetyltransferase: I7X12_16760, I7X12_03405, I7X12_04705, I7X12_20005; acetyl-CoA acyltransferase: I7X12_12160.
  4-Carboxy-4-hydroxy-2-oxoadipate <=> Oxaloacetate + Pyruvate (R00350, EC 4.1.3.17). Catalysed by 4-hydroxy-4-methyl-2-oxoglutarate aldolase: I7X12_14265.
  3-Sulfocatechol => 2-Hydroxymuconate. 3-Sulfocatechol + Oxygen + H2O <=> 2-Hydroxymuconate + Sulfite (R07795, EC 1.13.11.2). Catalysed by catechol 2,3-dioxygenase: I7X12_12835.

Name of this pathway: Benzoate degradation - Halosimplex litoreum
KEGG pathway hlt00362
Class: Metabolism > Xenobiotics biodegradation and metabolism
